Organism: Mycobacterium timonense. Proteins placed by automatic annotation (unreviewed entries).

Member: cytochrome-c oxidase (EC 7.1.1.9). Genes: ctaD (MTIM_29930, A0A7I9Z822)
  4 Fe(II)-[cytochrome c] + O2 + 8 H(+)(in) = 4 Fe(III)-[cytochrome c] + 2 H2O + 4 H(+)(out) [RHEA:11436]

Pathway: oxidative phosphorylation (energy metabolism) in Mycobacterium timonense.
